Protein homeostasis > ubiquitin-proteasome system > ubiquitin-fold protein deconjugation > UFM deconjugation
Carica papaya, MapMan bin assignment (PLAZA 5.0)

Identifier: 19.2.3.4
Parent bin: Protein homeostasis > ubiquitin-proteasome system > ubiquitin-fold protein deconjugation
Child terms with annotated genes: Protein homeostasis > ubiquitin-proteasome system > ubiquitin-fold protein deconjugation > UFM deconjugation > UFM1-specific protease (2)

Protein homeostasis > ubiquitin-proteasome system > ubiquitin-fold protein deconjugation > UFM deconjugation > UFM1-specific protease (2):
Cpa.g.sc4.27, Cpa.g.sc4.41
